Mycobacterium tuberculosis EAI5
===============================

Carbohydrate-active enzymes of this genome, by CAZy family (locus or protein name [GenBank protein]).
Taxonomy ID: 1306414
Lineage: cellular organisms; Bacteria; Bacillati; Actinomycetota; Actinomycetes; Mycobacteriales; Mycobacteriaceae; Mycobacterium; Mycobacterium tuberculosis complex; Mycobacterium tuberculosis
Glycoside Hydrolases (GH) in 30 proteins; GlycosylTransferases (GT) in 42 proteins; Carbohydrate Esterases (CE) in 14 proteins; Carbohydrate-Binding Modules (CBM) in 5 proteins

GH3 (2): M943_01265 [AGQ33797.1]; M943_01010 [AGQ33750.1]
GH5 (1): M943_15980 [AGQ36295.1]
GH6 (1): M943_00340 [AGQ33641.1]
GH12 (1): M943_05745 (fragment) [AGQ34554.1]
GH13 (4): M943_12775 [AGQ35751.1]; M943_08160 [AGQ34983.1]; M943_00695 [AGQ33695.1]; M943_06960 [AGQ34772.1]
GH15 (1): M943_12415 [AGQ35688.1]
GH16 (1): M943_01660 [AGQ33867.1]
GH38 (1): M943_03385 (fragment) [AGQ37073.1]
GH57 (1): M943_15640 [AGQ36233.1]
GH65 (2): M943_17535 [AGQ36556.1]; M943_10420 [AGQ35360.1]
GH76 (1): M943_01905 [AGQ33909.1]
GH77 (1): M943_09280 [AGQ35160.1]
GH92 (1): M943_03035 [AGQ34117.1]
GH183 (2): M943_09150 [AGQ37218.1]; M943_19050 [AGQ36827.1]
GHnc (8): M943_04540 [AGQ34365.1]; M943_09785 [AGQ35257.1]; M943_20010 [AGQ36990.1]; M943_05375 [AGQ34501.1]; M943_12340 [AGQ35677.1]; M943_06435 [AGQ34677.1]; M943_12665 [AGQ35732.1]; M943_13045 [AGQ35793.1]
GT1 (4): M943_07980 [AGQ34951.1]; M943_15240 [AGQ36167.1]; M943_07990 [AGQ34953.1]; M943_14145 [AGQ35972.1]
GT2 (13): M943_07930 [AGQ34942.1]; M943_16875 [AGQ36446.1]; M943_18645 [AGQ36760.1]; M943_10635 [AGQ37247.1]; M943_07870 [AGQ34931.1]; M943_03620 [AGQ34212.1]; M943_19560 [AGQ36916.1]; M943_07960 [AGQ34947.1]; M943_15230 [AGQ36166.1]; M943_07940 [AGQ34944.1]; M943_07950 [AGQ34946.1]; M943_19435 [AGQ36892.1]; M943_02795 [AGQ34073.1]
GT4 (7): M943_11315 [AGQ35510.1]; M943_01195 [AGQ33786.1]; M943_06340 [AGQ34660.1]; M943_13490 [AGQ35869.1]; M943_02520 [AGQ34023.1]; M943_02885 [AGQ34091.1]; M943_15645 [AGQ36234.1]
GT20 (1): M943_17950 [AGQ36631.1]
GT28 (1): M943_11145 [AGQ37265.1]
GT35 (1): M943_06965 [AGQ34773.1]
GT39 (1): M943_05270 [AGQ34484.1]
GT51 (2): M943_18910 [AGQ36802.1]; M943_00285 [AGQ33632.1]
GT53 (3): M943_19495 [AGQ36903.1]; M943_19485 [AGQ36901.1]; M943_19490 [AGQ36902.1]
GT81 (1): M943_06320 [AGQ34657.1]
GT83 (1): M943_08525 [AGQ35035.1]
GT85 (1): M943_19480 [AGQ36900.1]
GT87 (2): M943_11280 [AGQ35504.1]; M943_06085 (PimE) [AGQ34610.1]
GT89 (1): M943_19545 [AGQ36913.1]
GT119 (2): M943_11150 [AGQ35482.1]; M943_00115 [AGQ33603.1]
GTnc (1): M943_07985 [AGQ34952.1]
CE1 (5): M943_00710 [AGQ33698.1]; M943_19540 [AGQ36912.1]; M943_09795 [AGQ35259.1]; M943_19535 [AGQ36911.1]; M943_04960 (fragment) [AGQ37110.1]
CE4 (1): M943_05780 [AGQ34560.1]
CE5 (5): M943_17780 [AGQ36600.1]; M943_11880 [AGQ35605.1]; M943_17785 [AGQ36601.1]; M943_09170 (fragment) [AGQ35143.1]; M943_10290 [AGQ35338.1]
CE9 (1): M943_17215 [AGQ36505.1]
CE14 (2): M943_05700 [AGQ34549.1]; M943_06145 [AGQ34622.1]
CBM2 (1): M943_10310 [AGQ35341.1]
CBM13 (1): M943_07430 [AGQ34853.1]
CBM48+GH13 (2): M943_06955 [AGQ34771.1]; M943_08165 [AGQ34984.1]
CBM50+CBM50+CBM50 (1): M943_06725 [AGQ34732.1]